Valine, leucine, and isoleucine metabolism in Shigella sonnei 3226 85
Subsystem of AGORA2 Shigella sonnei 3226 85, a genome-scale metabolic model of Shigella sonnei 3226 85, version 2.01. It holds 27 reactions and 23 genes.

1. (R)-2,3-Dihydroxy-3-methylpentanoate:NADP+ oxidoreductase (23DHMPO), EC 1.1.1.86
   (R)-2,3-Dihydroxy-3-methylpentanoate + NADP+ <-> (R)-3-Hydroxy-3-methyl-2-oxopentanoate + H+ + NADPH  (cytosol)
   Genes: Shigella_sonnei_3226_85__.RAST.CDS.5019

2. (S)-2-Aceto-2-hydroxybutanoate isomerase (2AHBUTI), EC 1.1.1.86, 5.4.99.3
   (S)-2-Aceto-2-hydroxybutanoate <-> (R)-3-Hydroxy-3-methyl-2-oxopentanoate  (cytosol)
   Genes: Shigella_sonnei_3226_85__.RAST.CDS.5019

3. acyl-CoA dehydrogenase (Isobutiryl-CoA) (ACOADH2), EC 1.3.8.1
   2 isobutyryl-CoA(4-) + O2 -> 2 2-Methylprop-2-enoyl-CoA + 2 H2O  (cytosol)
   Genes: Shigella_sonnei_3226_85__.RAST.CDS.672

4. dihydroxy-acid dehydratase (2,3-dihydroxy-3-methylbutanoate) (DHAD1), EC 4.2.1.9
   (R)-2,3-Dihydroxy-3-methylbutanoate -> 3-methyl-2-oxobutanoate + H2O  (cytosol)
   Genes: Shigella_sonnei_3226_85__.RAST.CDS.5016

5. 3-methyl-2-oxobutanoate synthase (3MOBS), EC 2.3.3.13, 4.1.3.12
   3-Carboxy-3-hydroxy-4-methylpentanoate + CoA + H+ <-> 3-methyl-2-oxobutanoate + Acetyl-CoA + H2O  (cytosol)
   Genes: Shigella_sonnei_3226_85__.RAST.CDS.444

6. Valine Transaminase (VALTA), EC 2.6.1.42, 2.6.1.6
   2-Oxoglutarate + L-valine <-> 3-methyl-2-oxobutanoate + L-glutamate  (cytosol)
   Genes: Shigella_sonnei_3226_85__.RAST.CDS.5015

7. Isoleucine Transaminase (ILETA), EC 2.6.1.42
   2-Oxoglutarate + L-isoleucine <-> 3-methyl-2-oxopentanoate + L-glutamate  (cytosol)
   Genes: Shigella_sonnei_3226_85__.RAST.CDS.5015

8. 2-oxoisovalerate dehydrogenase (acylating; 3-methyl-2-oxopentanoate) (OIVD3), EC 1.2.1.25
   3-methyl-2-oxopentanoate + CoA + NAD+ -> 2-methylbutanoyl-CoA(4-) + CO2 + NADH  (cytosol)

9. (S)-2-methylbutanoyl-CoA:oxygen 2,3-oxidoreductase (ACOAD20), EC 1.3.8.1
   2 2-methylbutanoyl-CoA(4-) + O2 -> 2 2-methylcrotonoyl-CoA(4-) + 2 H2O  (cytosol)
   Genes: Shigella_sonnei_3226_85__.RAST.CDS.672

10. Leucine Transaminase (LEUTA), EC 2.6.1.42, 2.6.1.6, 2.6.1.67
   2-Oxoglutarate + L-leucine <-> 4-methyl-2-oxopentanoate + L-glutamate  (cytosol)
   Genes: Shigella_sonnei_3226_85__.RAST.CDS.5015

11. 2-oxoisovalerate dehydrogenase (acylating; 4-methyl-2-oxopentaoate) (OIVD1r), EC 1.2.1.25
   4-methyl-2-oxopentanoate + CoA + NAD+ <-> CO2 + Isovaleryl-CoA + NADH  (cytosol)

12. Dihydroxy-acid dehydratase (2,3-dihydroxy-3-methylpentanoate) (DHAD2), EC 4.2.1.9
   (R)-2,3-Dihydroxy-3-methylpentanoate -> 3-methyl-2-oxopentanoate + H2O  (cytosol)
   Genes: Shigella_sonnei_3226_85__.RAST.CDS.5016

13. 3 hydroxyisobutyrate dehydrogenase (HIBD), EC 1.1.1.31
   3-hydroxy-2-methylpropanoate + NAD+ -> 2-methyl-3-oxopropanoate + H+ + NADH  (cytosol)
   Genes: Shigella_sonnei_3226_85__.RAST.CDS.5104 or Shigella_sonnei_3226_85__.RAST.CDS.3234

14. 3-isopropylmalate dehydrogenase (EC 1.1.1.85) (IPMDr)
   3-Carboxy-2-hydroxy-4-methylpentanoate + NAD+ <-> 3-Carboxy-4-methyl-2-oxopentanoate + H+ + NADH  (cytosol)
   Genes: Shigella_sonnei_3226_85__.RAST.CDS.443

15. 2-Oxo-4-methyl-3-carboxypentanoate decarboxylation (OMCDC), EC 1.1.1.85
   3-Carboxy-4-methyl-2-oxopentanoate + H+ -> 4-methyl-2-oxopentanoate + CO2  (cytosol)

16. 3-isopropylmalate dehydratase (IPPMIa), EC 4.2.1.33
   3-Carboxy-2-hydroxy-4-methylpentanoate <-> 2-Isopropylmaleate + H2O  (cytosol)
   Genes: Shigella_sonnei_3226_85__.RAST.CDS.441 or Shigella_sonnei_3226_85__.RAST.CDS.442 or (Shigella_sonnei_3226_85__.RAST.CDS.442 and Shigella_sonnei_3226_85__.RAST.CDS.441)

17. 2-isopropylmalate hydratase (IPPMIb), EC 4.2.1.33
   2-Isopropylmaleate + H2O <-> 3-Carboxy-3-hydroxy-4-methylpentanoate  (cytosol)
   Genes: Shigella_sonnei_3226_85__.RAST.CDS.441 or Shigella_sonnei_3226_85__.RAST.CDS.442 or (Shigella_sonnei_3226_85__.RAST.CDS.442 and Shigella_sonnei_3226_85__.RAST.CDS.441)

18. ketol-acid reductoisomerase (2,3-dihydroxy-3-methylbutanoate) (KARA1), EC 1.1.1.86
   (R)-2,3-Dihydroxy-3-methylbutanoate + NADP+ <-> (S)-2-Acetolactate + H+ + NADPH  (cytosol)
   Genes: Shigella_sonnei_3226_85__.RAST.CDS.5019

19. 2-Acetolactate pyruvate-lyase (carboxylating) (ACLS_b), EC 2.2.1.6
   (S)-2-Acetolactate + Thiamine diphosphate <-> Hydroxy ethyl Thiamin diphosphate + Pyruvate  (cytosol)
   Genes: (Shigella_sonnei_3226_85__.RAST.CDS.447 or Shigella_sonnei_3226_85__.RAST.CDS.5014 or Shigella_sonnei_3226_85__.RAST.CDS.4638) and (Shigella_sonnei_3226_85__.RAST.CDS.4639 or Shigella_sonnei_3226_85__.RAST.CDS.5013 or Shigella_sonnei_3226_85__.RAST.CDS.446)

20. (S)-2-Aceto-2-hydroxybutanoate pyruvate-lyase (carboxylating) (ACHBPL), EC 2.2.1.6
   2-Oxobutanoate + Hydroxy ethyl Thiamin diphosphate <-> (S)-2-Aceto-2-hydroxybutanoate + Thiamine diphosphate  (cytosol)
   Genes: (Shigella_sonnei_3226_85__.RAST.CDS.446 or Shigella_sonnei_3226_85__.RAST.CDS.5013 or Shigella_sonnei_3226_85__.RAST.CDS.4639) and (Shigella_sonnei_3226_85__.RAST.CDS.4638 or Shigella_sonnei_3226_85__.RAST.CDS.5014 or Shigella_sonnei_3226_85__.RAST.CDS.447)

21. pyruvatethiamin diphosphate acetaldehydetransferase (ACLS_a), EC 2.2.1.6
   H+ + Pyruvate + Thiamine diphosphate -> CO2 + Hydroxy ethyl Thiamin diphosphate  (cytosol)
   Genes: ((Shigella_sonnei_3226_85__.RAST.CDS.4639 or Shigella_sonnei_3226_85__.RAST.CDS.5013 or Shigella_sonnei_3226_85__.RAST.CDS.446) and (Shigella_sonnei_3226_85__.RAST.CDS.4638 or Shigella_sonnei_3226_85__.RAST.CDS.447 or Shigella_sonnei_3226_85__.RAST.CDS.5014)) or Shigella_sonnei_3226_85__.RAST.CDS.481

22. Lipoamide synthase (LPAMS), EC 1.2.4.1
   S-Acetyldihydrolipoamide + Thiamine diphosphate -> Hydroxy ethyl Thiamin diphosphate + lipoamide  (cytosol)
   Genes: Shigella_sonnei_3226_85__.RAST.CDS.481

23. (S)-2-Acetolactate isomerase (ALACI), EC 5.4.99.3, 1.1.1.86
   (S)-2-Acetolactate <-> 2-Oxo-3-hydroxyisovalerate  (cytosol)
   Genes: Shigella_sonnei_3226_85__.RAST.CDS.5019

24. ketol-acid reductoisomerase (2,3-dihydroxy-3-methylbutanoate) (KARA3), EC 1.1.1.86
   (R)-2,3-Dihydroxy-3-methylbutanoate + NADP+ <-> 2-Oxo-3-hydroxyisovalerate + H+ + NADPH  (cytosol)
   Genes: Shigella_sonnei_3226_85__.RAST.CDS.5019

25. 2-Methylacetyl-CoA thiolase (MACCOAT), EC 2.3.1.16
   2-methylacetoacetyl-CoA(4-) + CoA -> Acetyl-CoA + Propanoyl-CoA  (cytosol)
   Genes: Shigella_sonnei_3226_85__.RAST.CDS.3110 or Shigella_sonnei_3226_85__.RAST.CDS.5103 or Shigella_sonnei_3226_85__.RAST.CDS.3235

26. Methylmalonyl Coenzyme A Decarboxylase (MMCD), EC 4.1.1.9
   H+ + (S)-methylmalonyl-CoA(5-) -> CO2 + Propanoyl-CoA  (cytosol)
   Genes: Shigella_sonnei_3226_85__.RAST.CDS.4041

27. methylmalonate-semialdehyde dehydrogenase (propanol) (MMSAD2), EC 1.2.1.27
   CoA + NAD+ + Propanal -> H+ + NADH + Propanoyl-CoA  (cytosol)
   Genes: Shigella_sonnei_3226_85__.RAST.CDS.2879 or Shigella_sonnei_3226_85__.RAST.CDS.2878

Genes: Shigella_sonnei_3226_85__.RAST.CDS.5019, Shigella_sonnei_3226_85__.RAST.CDS.444, Shigella_sonnei_3226_85__.RAST.CDS.446, Shigella_sonnei_3226_85__.RAST.CDS.5013, Shigella_sonnei_3226_85__.RAST.CDS.4639, Shigella_sonnei_3226_85__.RAST.CDS.4638, Shigella_sonnei_3226_85__.RAST.CDS.5014, Shigella_sonnei_3226_85__.RAST.CDS.447, Shigella_sonnei_3226_85__.RAST.CDS.481, Shigella_sonnei_3226_85__.RAST.CDS.672, Shigella_sonnei_3226_85__.RAST.CDS.5016, Shigella_sonnei_3226_85__.RAST.CDS.5104, Shigella_sonnei_3226_85__.RAST.CDS.3234, Shigella_sonnei_3226_85__.RAST.CDS.5015, Shigella_sonnei_3226_85__.RAST.CDS.443, Shigella_sonnei_3226_85__.RAST.CDS.441, Shigella_sonnei_3226_85__.RAST.CDS.442, Shigella_sonnei_3226_85__.RAST.CDS.3110, Shigella_sonnei_3226_85__.RAST.CDS.5103, Shigella_sonnei_3226_85__.RAST.CDS.3235, Shigella_sonnei_3226_85__.RAST.CDS.4041, Shigella_sonnei_3226_85__.RAST.CDS.2879, Shigella_sonnei_3226_85__.RAST.CDS.2878